Organism: Psophia crepitans. Proteins placed by automatic annotation (unreviewed entries).

Sub-pathway: CTP from cytidine
Step 1 of 3: uridine/cytidine kinase (EC 2.7.1.48). Genes: Uckl1_2 (PSOCRE_R10565, A0A7K9X8V0), Uck1 (PSOCRE_R07429, A0A7K9XIM9)
  uridine + ATP = UMP + ADP + H(+) [RHEA:16825]
  cytidine + ATP = CMP + ADP + H(+) [RHEA:24674]
Step 1 of 3: uridine/cytidine kinase (EC 2.7.1.48). Genes: Uck2 (PSOCRE_R12846, A0A7K9XU58)
  cytidine + ATP = CMP + ADP + H(+) [RHEA:24674]
  uridine + ATP = UMP + ADP + H(+) [RHEA:16825]

Pathway: CTP biosynthesis via salvage pathway (pyrimidine metabolism) in Psophia crepitans.
